Purine and Pyrimidine Biosynthesis in Erwinia tracheiphila PSU 1
Subsystem of EMBL GEMs Erwinia tracheiphila PSU 1, a genome-scale metabolic model of Erwinia tracheiphila PSU 1. It holds 25 reactions and 23 genes.
The model file names no subsystems; reactions are grouped by the subsystem or pathway that their identifiers have in BiGG, VMH, KEGG or MetaCyc, so a group may be only a fragment of its pathway.

1. Phosphoribosylaminoimidazole carboxylase (mutase rxn) (AIRC3), EC 5.4.99.18
   5-amino-1-(5-phospho-D-ribosyl)imidazole-4-carboxylate ⇌ 5-phosphoribosyl-5-carboxyaminoimidazole  (cytosol)
   Genes: WP_016192221.1

2. Aspartate carbamoyltransferase (ASPCT), EC 2.1.3.2
   L-Aspartate + Carbamoyl phosphate → N-Carbamoyl-L-aspartate + H+ + Phosphate  (cytosol)
   Genes: WP_016190518.1 or (WP_016190518.1 and WP_016190519.1)

3. Dihydroorotase (DHORTS), EC 3.5.2.3
   (S)-Dihydroorotate + H2O ⇌ N-Carbamoyl-L-aspartate + H+  (cytosol)
   Genes: WP_016189544.1

4. CTP synthase (glutamine) (CTPS2), EC 6.3.4.2
   ATP + L-Glutamine + H2O + UTP → ADP + CTP + L-Glutamate + 2 H+ + Phosphate  (cytosol)
   Genes: WP_016190169.1

5. Dihydoorotic acid dehydrogenase (quinone8) (DHORD2)
   (S)-Dihydroorotate + Ubiquinone-8 → Orotate + Ubiquinol-8  (cytosol)
   Genes: WP_040465365.1

6. Orotate phosphoribosyltransferase (ORPT), EC 2.4.2.10
   Orotidine 5'-phosphate + Diphosphate ⇌ Orotate + 5-Phospho-alpha-D-ribose 1-diphosphate  (cytosol)
   Genes: WP_016191319.1

7. Glutamine phosphoribosyldiphosphate amidotransferase (GLUPRT), EC 2.4.2.14
   L-Glutamine + H2O + 5-Phospho-alpha-D-ribose 1-diphosphate → L-Glutamate + Diphosphate + 5-Phospho-beta-D-ribosylamine  (cytosol)
   Genes: WP_016190027.1

8. Phosphoribosylglycinamide synthase (PRAGSr), EC 6.3.4.13
   ATP + Glycine + 5-Phospho-beta-D-ribosylamine ⇌ ADP + N1-(5-Phospho-D-ribosyl)glycinamide + H+ + Phosphate  (cytosol)
   Genes: WP_016191402.1

9. Phosphoribosylglycinamide formyltransferase (GARFT), EC 2.1.2.2
   10-Formyltetrahydrofolate + N1-(5-Phospho-D-ribosyl)glycinamide ⇌ N2-Formyl-N1-(5-phospho-D-ribosyl)glycinamide + H+ + 5,6,7,8-Tetrahydrofolate  (cytosol)
   Genes: WP_016189944.1

10. Phosphoribosylformylglycinamidine synthase (PRFGS), EC 6.3.5.3
   ATP + N2-Formyl-N1-(5-phospho-D-ribosyl)glycinamide + L-Glutamine + H2O → ADP + 2-(Formamido)-N1-(5-phospho-D-ribosyl)acetamidine + L-Glutamate + H+ + Phosphate  (cytosol)
   Genes: WP_040465655.1

11. Phosphoribosylaminoimidazole synthase (PRAIS), EC 6.3.3.1
   ATP + 2-(Formamido)-N1-(5-phospho-D-ribosyl)acetamidine → ADP + 5-amino-1-(5-phospho-D-ribosyl)imidazole + 2 H+ + Phosphate  (cytosol)
   Genes: WP_016189943.1

12. Phosphoribosylaminoimidazole carboxylase (AIRC2), EC 6.3.4.18
   5-amino-1-(5-phospho-D-ribosyl)imidazole + ATP + Bicarbonate → 5-phosphoribosyl-5-carboxyaminoimidazole + ADP + H+ + Phosphate  (cytosol)
   Genes: WP_016192222.1

13. Phosphoribosylaminoimidazolecarboxamide formyltransferase (AICART), EC 2.1.2.3
   10-Formyltetrahydrofolate + 5-Amino-1-(5-Phospho-D-ribosyl)imidazole-4-carboxamide ⇌ 5-Formamido-1-(5-phospho-D-ribosyl)imidazole-4-carboxamide + 5,6,7,8-Tetrahydrofolate  (cytosol)
   Genes: WP_016191401.1

14. IMP cyclohydrolase (IMPC), EC 3.5.4.10
   H2O + IMP ⇌ 5-Formamido-1-(5-phospho-D-ribosyl)imidazole-4-carboxamide  (cytosol)
   Genes: WP_016191401.1

15. GAR transformylase-T (GART), EC 2.1.2.-
   ATP + Formate + N1-(5-Phospho-D-ribosyl)glycinamide → ADP + N2-Formyl-N1-(5-phospho-D-ribosyl)glycinamide + H+ + Phosphate  (cytosol)
   Genes: WP_020323259.1

16. Dihydroorotic acid (menaquinone-8) (DHORD5)
   (S)-Dihydroorotate + Menaquinone 8 → Menaquinol 8 + Orotate  (cytosol)
   Genes: WP_040465365.1

17. Orotidine-5'-phosphate decarboxylase (OMPDC), EC 4.1.1.23
   H+ + Orotidine 5'-phosphate → CO2 + UMP  (cytosol)
   Genes: WP_016192580.1

18. Phosphoribosylaminoimidazolesuccinocarboxamide synthase (PRASCSi), EC 6.3.2.6
   5-amino-1-(5-phospho-D-ribosyl)imidazole-4-carboxylate + L-Aspartate + ATP → (S)-2-[5-Amino-1-(5-phospho-D-ribosyl)imidazole-4-carboxamido]succinate + ADP + H+ + Phosphate  (cytosol)
   Genes: WP_016189933.1

19. Adenylosuccinate lyase (ADSL2r), EC 4.3.2.2
   (S)-2-[5-Amino-1-(5-phospho-D-ribosyl)imidazole-4-carboxamido]succinate ⇌ 5-Amino-1-(5-Phospho-D-ribosyl)imidazole-4-carboxamide + Fumarate  (cytosol)
   Genes: WP_016192108.1

20. Adenylsuccinate lyase (ADSL1r), EC 4.3.2.2
   N6-(1,2-Dicarboxyethyl)-AMP ⇌ AMP + Fumarate  (cytosol)
   Genes: WP_016192108.1

21. Adenylosuccinate synthase (ADSS), EC 6.3.4.4
   L-Aspartate + GTP + IMP → N6-(1,2-Dicarboxyethyl)-AMP + GDP + 2 H+ + Phosphate  (cytosol)
   Genes: WP_020322705.1

22. GMP reductase (GMPR), EC 1.7.1.7
   GMP + 2 H+ + NADPH → IMP + NADP+ + Ammonium  (cytosol)
   Genes: WP_016190979.1

23. IMP dehydrogenase (IMPD), EC 1.1.1.205
   H2O + IMP + NAD+ → H+ + NADH + Xanthosine 5'-phosphate  (cytosol)
   Genes: WP_016191559.1

24. GMP synthase (GMPS), EC 6.3.5.2
   ATP + Ammonium + Xanthosine 5'-phosphate → AMP + GMP + 2 H+ + Diphosphate  (cytosol)
   Genes: WP_087949734.1

25. GMP synthase (GMPS2), EC 6.3.5.2
   ATP + L-Glutamine + H2O + Xanthosine 5'-phosphate → AMP + L-Glutamate + GMP + 2 H+ + Diphosphate  (cytosol)
   Genes: WP_016191558.1 or WP_087949734.1